Menaquinone biosynthesis in Gillisia limnaea DSM 15749

Class: Quinol/quinone metabolism. Proteins placed by automatic annotation (unreviewed entries).

Sub-pathway: menaquinol from 1,4-dihydroxy-2-naphthoate
Step 1 of 2: 1,4-dihydroxy-2-naphthoate polyprenyltransferase (EC 2.5.1.74). Genes: menA (Gilli_3169, H2BTW2)
  an all-trans-polyprenyl diphosphate + 1,4-dihydroxy-2-naphthoate + H(+) = a 2-demethylmenaquinol + CO2 + diphosphate [RHEA:26478]
Step 2 of 2: demethylmenaquinone methyltransferase (EC 2.1.1.163). Genes: menG (Gilli_1332, H2BX46)
  a 2-demethylmenaquinol + S-adenosyl-L-methionine = a menaquinol + S-adenosyl-L-homocysteine + H(+) [RHEA:42640]

Not placed at a step:
Member: 2-succinyl-5-enolpyruvyl-6-hydroxy-3-cyclohexene-1-carboxylic-acid synthase (EC 2.2.1.9). Genes: menD (Gilli_0760, H2BSD9)
  isochorismate + 2-oxoglutarate + H(+) = 5-enolpyruvoyl-6-hydroxy-2-succinyl-cyclohex-3-ene-1-carboxylate + CO2 [RHEA:25593]
Member: 1,4-dihydroxy-2-naphthoyl-CoA synthase (EC 4.1.3.36). Genes: menB (Gilli_0757, H2BSD6)
  2-succinylbenzoyl-CoA + H(+) = 1,4-dihydroxy-2-naphthoyl-CoA + H2O [RHEA:26562]
